Lysine biosynthesis in Sediminibacillus dalangtanensis DP4-553-S

Genome GCF_017792025.1 (Bacilli); 9 of 12 orthologous groups present.

- MetL1, Aspartate kinase (COG0527; EC 2.7.2.4): ERJ70_RS09250 (WP_209368805.1, 408 aa), ERJ70_RS11075 (WP_209364949.1, 450 aa)
  L-aspartate + ATP = 4-phospho-L-aspartate + ADP
- Asd, Aspartate-semialdehyde dehydrogenase (COG0136; EC 1.2.1.11): ERJ70_RS09245 (WP_209368804.1, 348 aa)
  L-aspartate 4-semialdehyde + phosphate + NADP(+) = 4-phospho-L-aspartate + NADPH + H(+)
- DapA, 4-hydroxy-tetrahydrodipicolinate synthase (COG0329; EC 4.3.3.7): ERJ70_RS09255 (WP_209368806.1, 296 aa), ERJ70_RS09905 (WP_209368953.1, 297 aa)
  L-aspartate 4-semialdehyde + pyruvate = (2S,4S)-4-hydroxy-2,3,4,5-tetrahydrodipicolinate + H2O + H(+)
- DapB, 4-hydroxy-tetrahydrodipicolinate reductase (COG0289; EC 1.17.1.8): ERJ70_RS10275 (WP_209369050.1, 266 aa)
  (1) (S)-2,3,4,5-tetrahydrodipicolinate + NAD(+) + H2O = (2S,4S)-4-hydroxy-2,3,4,5-tetrahydrodipicolinate + NADH + H(+). (2) (S)-2,3,4,5-tetrahydrodipicolinate + NADP(+) + H2O = (2S,4S)-4-hydroxy-2,3,4,5-tetrahydrodipicolinate + NADPH + H(+)
- DapD, Tetrahydrodipicolinate N-succinyltransferase (COG2171; EC 2.3.1.117): ERJ70_RS08135 (WP_209368486.1, 239 aa)
  (S)-2,3,4,5-tetrahydrodipicolinate + succinyl-CoA + H2O = (S)-2-succinylamino-6-oxoheptanedioate + CoA
- AbgB, N-acetyldiaminopimelate deacetylase (COG1473; EC 3.5.1.47): ERJ70_RS04565 (WP_309507324.1, 389 aa), ERJ70_RS08140 (WP_209368488.1, 371 aa), ERJ70_RS18410 (WP_209366189.1, 401 aa)
  N-acetyl-(2S,6S)-2,6-diaminopimelate + H2O = (2S,6S)-2,6-diaminopimelate + acetate
- DapF, Diaminopimelate epimerase (COG0253; EC 5.1.1.7): ERJ70_RS13415 (WP_209369370.1, 284 aa)
  (2S,6S)-2,6-diaminopimelate = meso-2,6-diaminopimelate
- LysA, Diaminopimelate decarboxylase (COG0019; EC 4.1.1.20): ERJ70_RS10670 (WP_209364879.1, 437 aa)
  meso-2,6-diaminopimelate + H(+) = L-lysine + CO2
- LysX, LysW-2-aminoadipate ligase (COG0189; EC 6.3.2.43): ERJ70_RS12215 (WP_209365132.1, 298 aa), ERJ70_RS12220 (WP_209365133.1, 288 aa), ERJ70_RS18155 (WP_209366144.1, 319 aa)
  [amino-group carrier protein]-C-terminal-L-glutamate + L-2-aminoadipate + ATP = [amino-group carrier protein]-C-terminal-N-(1,4-dicarboxybutan-1-yl)-L-glutamine + ADP + phosphate + H(+)
Not found in this genome: ARO8 (COG1167), Lys2b (COG3320), Saccharopine reductase (COG1748)
